UMP biosynthesis via de novo pathway in Paraplanobispora takensis

Class: Pyrimidine metabolism. Proteins placed by automatic annotation (unreviewed entries).

Sub-pathway: (S)-dihydroorotate from bicarbonate
Step 1 of 3: carbamoyl-phosphate synthase (glutamine-hydrolyzing) (EC 6.3.5.5); glutaminase (EC 3.5.1.2). Genes: carA (Pta02_69510, A0A8J3WXL2)
  hydrogencarbonate + L-glutamine + 2 ATP + H2O = carbamoyl phosphate + L-glutamate + 2 ADP + phosphate + 2 H(+) [RHEA:18633]
  L-glutamine + H2O = L-glutamate + NH4(+) [RHEA:15889]
Step 1 of 3: carbamoyl-phosphate synthase (glutamine-hydrolyzing) (EC 6.3.5.5); carbamoyl-phosphate synthase (ammonia) (EC 6.3.4.16). Genes: carB (Pta02_69500, A0A8J3WZM9)
  hydrogencarbonate + L-glutamine + 2 ATP + H2O = carbamoyl phosphate + L-glutamate + 2 ADP + phosphate + 2 H(+) [RHEA:18633]
  hydrogencarbonate + NH4(+) + 2 ATP = carbamoyl phosphate + 2 ADP + phosphate + 2 H(+) [RHEA:18029]
Step 2 of 3: aspartate carbamoyltransferase (EC 2.1.3.2). Genes: pyrB (Pta02_69530, A0A8J3WX76)
  carbamoyl phosphate + L-aspartate = N-carbamoyl-L-aspartate + phosphate + H(+) [RHEA:20013]
Step 3 of 3: dihydroorotase (EC 3.5.2.3). Genes: pyrC (Pta02_69520, A0A8J3WWF5)
  (S)-dihydroorotate + H2O = N-carbamoyl-L-aspartate + H(+) [RHEA:24296]

Sub-pathway: orotate from (S)-dihydroorotate (quinone route)
Step 1 of 1: dihydroorotate dehydrogenase (quinone) (EC 1.3.5.2). Genes: pyrD_1 (Pta02_62810, A0A8J3T1Z2)
  (S)-dihydroorotate + a quinone = orotate + a quinol [RHEA:30187]

Sub-pathway: UMP from orotate
Step 1 of 2: orotate phosphoribosyltransferase (EC 2.4.2.10). Genes: pyrE (Pta02_36500, A0A8J3WW83)
  orotidine 5'-phosphate + diphosphate = orotate + 5-phospho-alpha-D-ribose 1-diphosphate [RHEA:10380]
Step 2 of 2: orotidine-5'-phosphate decarboxylase (EC 4.1.1.23). Genes: pyrF_1 (Pta02_50360, A0A8J3SZH7), pyrF_2 (Pta02_69470, A0A8J3TCN2)
  orotidine 5'-phosphate + H(+) = UMP + CO2 [RHEA:11596]

Not placed at a step:
Member. Genes: pyrD_2 (Pta02_69480, A0A8J3T4U5)
  (S)-dihydroorotate + A = orotate + AH2 [RHEA:18073]
